Pathway: Base excision repair - Microbacterium betulae
KEGG pathway mbet03410
Organism: Microbacterium betulae (Prokaryotes > Bacteria > Actinomycetota > Microbacterium)
Genes are placed on KEGG's reference pathway by orthology. The organism may not use every step.
Class: Genetic Information Processing > Replication and repair

## Genes
N8K70_12320: uracil-DNA glycosylase [K03648; EC 3.2.2.27]
N8K70_11865: A/G-specific adenine glycosylase [K03575; EC 3.2.2.31]
N8K70_16345: DNA-3-methyladenine glycosylase [K03652; EC 3.2.2.21]
N8K70_03555: Fpg/Nei family DNA glycosylase [K10563; EC 3.2.2.23, 4.2.99.18]
mutM (N8K70_09425): (GenBank) bifunctional DNA-formamidopyrimidine glycosylase/DNA-(apurinic or apyrimidinic site) lyase [K10563; EC 3.2.2.23, 4.2.99.18]
N8K70_07910: Fpg/Nei family DNA glycosylase [K05522; EC 3.2.2.-, 4.2.99.18]
N8K70_13770: Fpg/Nei family DNA glycosylase [K05522; EC 3.2.2.-, 4.2.99.18]
N8K70_04775: AlkA N-terminal domain-containing protein [K13529; EC 3.2.2.21]
N8K70_01665: DNA-3-methyladenine glycosylase I [K01246; EC 3.2.2.20]
N8K70_05460: exodeoxyribonuclease III [K01142; EC 3.1.11.2]
N8K70_16765: exodeoxyribonuclease III [K01142; EC 3.1.11.2]
polA (N8K70_08790): (GenBank) DNA polymerase I [K02335; EC 2.7.7.7]
ligA (N8K70_09130): (GenBank) NAD-dependent DNA ligase LigA [K01972; EC 6.5.1.2]
